Organism: Bombyx mori. Proteins placed by automatic annotation (unreviewed entries).

Other members. Genes: C1K002, SCE (E5RWX6), G9I6Y0, H9JBU0, Q1HQ42, Q1HQ75, A0A7R7G312, 100101162 (A0A8R1TBR4), 100272227 (A0A8R1TD80), 733106 (A0A8R1XF03), 100862840 (A0A8R1XIL7), 100529121 (A0A8R1XN66)

Pathway: protein ubiquitination (protein modification) in Bombyx mori.
